Pathway: Oxidative phosphorylation - Sediminicola sp. YIK13
KEGG pathway syi00190
Organism: Sediminicola sp. YIK13 (Prokaryotes > Bacteria > Bacteroidota > Sediminicola)
Genes are placed on KEGG's reference pathway by orthology. The organism may not use every step.
Class: Metabolism > Energy metabolism

Reactions:
* Succinate + Quinone => Fumarate + Hydroquinone. Quinone + Succinate <=> Hydroquinone + Fumarate (R02164, EC 1.3.5.1). Catalysed by succinate dehydrogenase flavoprotein subunit: sdhA (SB49_11630); succinate dehydrogenase iron-sulfur subunit: SB49_11635; succinate dehydrogenase cytochrome b subunit: SB49_11625.

Other genes on the map:
* SB49_01825: NADH dehydrogenase [K03885; EC 1.6.5.9]
* SB49_10035: NADH dehydrogenase [K03885; EC 1.6.5.9]
* SB49_14765: protoheme IX farnesyltransferase [K02257; EC 2.5.1.141]
* SB49_14780: membrane protein [K02277; EC 7.1.1.9]
* SB49_14770: cytochrome oxidase subunit III [K02276; EC 7.1.1.9]
* SB49_14775: cytochrome oxidase subunit III [K02276; EC 7.1.1.9]
* SB49_14695: cytochrome C oxidase [K02274; EC 7.1.1.9]
* SB49_14690: cytochrome C oxidase subunit II [K02275; EC 7.1.1.9]
* SB49_07075: cytochrome oxidase assembly protein [K02259; EC 1.17.99.9]
* SB49_10065: bifunctional cbb3-type cytochrome c oxidase subunit I/II [K15862; EC 7.1.1.9]
* SB49_10070: cytochrome C oxidase subunit IV [K00407]
* SB49_10075: cytochrome C oxidase subunit III [K00406]
* SB49_11775: ATP F0F1 synthase subunit alpha [K02111; EC 7.1.2.2, 7.2.2.1]
* SB49_13330: ATP synthase subunit beta [K02112; EC 7.1.2.2, 7.2.2.1]
* SB49_11770: ATP F0F1 synthase subunit gamma [K02115]
* SB49_11780: ATP synthase subunit delta [K02113]
* SB49_13335: ATP synthase subunit delta [K02114]
* SB49_11795: ATP synthase F0 subunit A [K02108]
* SB49_11785: ATP F0F1 synthase subunit B [K02109]
* SB49_11790: ATP synthase subunit C [K02110]
* SB49_15160: inorganic pyrophosphatase [K01507; EC 3.6.1.1]
* SB49_01960: polyphosphate kinase [K00937; EC 2.7.4.1]

Modules complete in this genome:
* Cytochrome c oxidase, cbb3-type (M00156)
* Cytochrome c oxidase, prokaryotes (M00155)
* F-type ATPase, prokaryotes and chloroplasts (M00157)
